Urea degradation in Aspergillus indologenus CBS 114.80

Class: Nitrogen metabolism. Proteins placed by automatic annotation (unreviewed entries).

Sub-pathway: CO(2) and NH(3) from urea (urease route)
Step 1 of 1: urease (EC 3.5.1.5). Genes: BP00DRAFT_421043 (A0A2V5IKJ4)
  urea + 2 H2O + H(+) = hydrogencarbonate + 2 NH4(+) [RHEA:20557]
